Pyrimidine metabolism in Mycoplasma iners ATCC 19705
Subsystem of EMBL GEMs Mycoplasma iners ATCC 19705, a genome-scale metabolic model of Mycoplasma iners ATCC 19705. It holds 3 reactions and 1 gene.
The model file names no subsystems; reactions are grouped by the subsystem or pathway that their identifiers have in BiGG, VMH, KEGG or MetaCyc, so a group may be only a fragment of its pathway.

1. DCTP deaminase (DCTPD2), EC 3.5.4.13
   CTP + H+ + H2O => Ammonium + UTP  (cytosol)

2. Pyrimidine-nucleoside phosphorylase (cytosine) (PYNP1), EC 2.4.2.2
   Cytosine + Alpha-D-Ribose 1-phosphate => Cytidine + Phosphate  (cytosol)
   Genes: WP_029512485.1

3. Thymidylate synthase (FAD dependent) (TMDS3), EC 2.1.1.148
   DUMP + H+ + 5,10-Methylenetetrahydrofolate + NADPH => DTMP + NADP+ + 5,6,7,8-Tetrahydrofolate  (cytosol)